Murein Recycling in Pseudomonas resinovorans NBRC 106553
Subsystem of EMBL GEMs Pseudomonas resinovorans NBRC 106553, a genome-scale metabolic model of Pseudomonas resinovorans NBRC 106553. It holds 27 reactions and 22 genes.
The model file names no subsystems; reactions are grouped by the subsystem or pathway that their identifiers have in BiGG, VMH, KEGG or MetaCyc, so a group may be only a fragment of its pathway.

1. Murein D,D-endopeptidase (murein3px4p) (periplasm) (MDDEP2pp)
   H2O + Two disacharide linked murein units, tripeptide crosslinked tetrapeptide (A2pm->D-ala) (middle of chain) => Two linked disacharide tetrapeptide and tripeptide murein units (uncrosslinked, middle of chain)  (periplasm)
   Genes: WP_016491173.1 or WP_016492001.1

2. Murein lytic transglycosylase (murein4p3p) (periplasm) (MLTGY2pp)
   Two linked disacharide tetrapeptide and tripeptide murein units (uncrosslinked, middle of chain) => N-Acetyl-D-glucosamine(anhydrous)N-Acetylmuramyl-tripeptide + N-Acetyl-D-glucosamine(anhydrous)N-Acetylmuramyl-tetrapeptide  (periplasm)
   Genes: WP_016490981.1 or WP_016492036.1 or WP_016492356.1 or WP_016493188.1 or WP_016493759.1 or WP_016494049.1 or WP_041770337.1 or WP_081663906.1

3. N-Acetyl-D-glucosamine(anhydrous)N-Acetylmuramyl-tripeptide amidase (periplasm) (AGM3PApp)
   N-Acetyl-D-glucosamine(anhydrous)N-Acetylmuramyl-tripeptide + H2O => L-alanine-D-glutamate-meso-2,6-diaminoheptanedioate + N-Acetyl-D-glucosamine(anhydrous)N-Acetylmuramic acid  (periplasm)
   Genes: WP_016495043.1

4. GlcNAc-anhMurNAc transport in via proton symport (periplasm) (AGMt2pp)
   N-Acetyl-D-glucosamine(anhydrous)N-Acetylmuramic acid [periplasm] + H+ [periplasm] => N-Acetyl-D-glucosamine(anhydrous)N-Acetylmuramic acid [cytosol] + H+ [cytosol]
   Genes: WP_016491030.1

5. N-Acetyl-D-glucosamine(anhydrous)N-Acetylmuramyl beta -1,4-N-acetylglucosaminidase (AGMH)
   N-Acetyl-D-glucosamine(anhydrous)N-Acetylmuramic acid + H2O => N-Acetyl-D-glucosamine + 1,6-anhydrous-N-Acetylmuramate  (cytosol)
   Genes: WP_016492052.1

6. N-acetylglucosamine kinase (ACGAMK), EC 2.7.1.59
   N-Acetyl-D-glucosamine + ATP => N-Acetyl-D-glucosamine 6-phosphate + ADP + H+  (cytosol)

7. 1,6-anhydrous-N-Acetylmuramate kinase (ANHMK)
   1,6-anhydrous-N-Acetylmuramate + ATP + H2O => N-acetylmuramate 6-phosphate + ADP + H+  (cytosol)
   Genes: WP_016490513.1

8. GlcNAc-anhMurNAc tripeptide transport in via proton symport (periplasm) (AGM3Pt2pp)
   N-Acetyl-D-glucosamine(anhydrous)N-Acetylmuramyl-tripeptide [periplasm] + H+ [periplasm] => N-Acetyl-D-glucosamine(anhydrous)N-Acetylmuramyl-tripeptide [cytosol] + H+ [cytosol]
   Genes: WP_016491030.1

9. N-Acetyl-D-glucosamine(anhydrous)N-Acetylmuramyl-tripeptide amidase (AGM3PA)
   N-Acetyl-D-glucosamine(anhydrous)N-Acetylmuramyl-tripeptide + H2O => L-alanine-D-glutamate-meso-2,6-diaminoheptanedioate + N-Acetyl-D-glucosamine(anhydrous)N-Acetylmuramic acid  (cytosol)
   Genes: WP_016490902.1

10. UDP-N-acetylmuramate:L-alanyl-gamma-D-glutamyl-meso-diaminopimelate ligase (UM3PL)
   L-alanine-D-glutamate-meso-2,6-diaminoheptanedioate + ATP + UDP-N-acetylmuramate => ADP + H+ + Phosphate + UDP-N-acetylmuramoyl-L-alanyl-D-gamma-glutamyl-meso-2,6-diaminopimelate  (cytosol)
   Genes: WP_016490715.1

11. N-Acetyl-D-glucosamine(anhydrous)N-Acetylmuramyl-tripeptide beta -1,4-N-acetylglucosaminidase (AGM3PH)
   N-Acetyl-D-glucosamine(anhydrous)N-Acetylmuramyl-tripeptide + H2O => N-Acetyl-D-glucosamine + 1,6-anhydrous-N-Acetylmuramyl-tripeptide  (cytosol)
   Genes: WP_016492052.1

12. Anhydrous-N-Acetylmuramyl-tripeptide amidase (AM3PA)
   1,6-anhydrous-N-Acetylmuramyl-tripeptide + H2O => L-alanine-D-glutamate-meso-2,6-diaminoheptanedioate + 1,6-anhydrous-N-Acetylmuramate  (cytosol)
   Genes: WP_016490902.1

13. N-Acetyl-D-glucosamine(anhydrous)N-Acetylmuramyl-tetrapeptide amidase (periplasm) (AGM4PApp)
   N-Acetyl-D-glucosamine(anhydrous)N-Acetylmuramyl-tetrapeptide + H2O => L-alanine-D-glutamate-meso-2,6-diaminoheptanedioate-D-alanine + N-Acetyl-D-glucosamine(anhydrous)N-Acetylmuramic acid  (periplasm)
   Genes: WP_016495043.1

14. GlcNAc-anhMurNAc tetrapeptide transport in via proton symport (periplasm) (AGM4Pt2pp)
   N-Acetyl-D-glucosamine(anhydrous)N-Acetylmuramyl-tetrapeptide [periplasm] + H+ [periplasm] => N-Acetyl-D-glucosamine(anhydrous)N-Acetylmuramyl-tetrapeptide [cytosol] + H+ [cytosol]
   Genes: WP_016491030.1

15. N-Acetyl-D-glucosamine(anhydrous)N-Acetylmuramyl-tetrapeptide amidase (AGM4PA)
   N-Acetyl-D-glucosamine(anhydrous)N-Acetylmuramyl-tetrapeptide + H2O => L-alanine-D-glutamate-meso-2,6-diaminoheptanedioate-D-alanine + N-Acetyl-D-glucosamine(anhydrous)N-Acetylmuramic acid  (cytosol)
   Genes: WP_016490902.1

16. UDP-N-acetylmuramate:L-alanyl-gamma-D-glutamyl-meso-diaminopimelate-D-alanine ligase (UM4PL)
   L-alanine-D-glutamate-meso-2,6-diaminoheptanedioate-D-alanine + ATP + UDP-N-acetylmuramate => ADP + H+ + Phosphate + UDP-N-acetylmuramoyl-L-alanyl-D-gamma-glutamyl-meso-2,6-diaminopimelate-D-alanine  (cytosol)
   Genes: WP_016490715.1

17. UDP-N-acetylmuramoyl-L-alanyl-D-gamma-glutamyl-meso-2,6-diaminopimelate-D-alanine L,D-carboxypeptidase (UM4PCP)
   H2O + UDP-N-acetylmuramoyl-L-alanyl-D-gamma-glutamyl-meso-2,6-diaminopimelate-D-alanine => D-Alanine + UDP-N-acetylmuramoyl-L-alanyl-D-gamma-glutamyl-meso-2,6-diaminopimelate  (cytosol)

18. N-Acetyl-D-glucosamine(anhydrous)N-Acetylmuramyl-tetrapeptide beta -1,4-N-acetylglucosaminidase (AGM4PH)
   N-Acetyl-D-glucosamine(anhydrous)N-Acetylmuramyl-tetrapeptide + H2O => N-Acetyl-D-glucosamine + 1,6-anhydrous-N-Acetylmuramyl-tetrapeptide  (cytosol)
   Genes: WP_016492052.1

19. Anhydrous-N-Acetylmuramyl-tetrapeptide amidase (AM4PA)
   1,6-anhydrous-N-Acetylmuramyl-tetrapeptide + H2O => L-alanine-D-glutamate-meso-2,6-diaminoheptanedioate-D-alanine + 1,6-anhydrous-N-Acetylmuramate  (cytosol)
   Genes: WP_016490902.1

20. Murein D,D-endopeptidase (murein5px4p) (periplasm) (MDDEP3pp)
   H2O + Two disacharide linked murein units, pentapeptide crosslinked tetrapeptide (A2pm->D-ala) (middle of chain) => Two linked disacharide pentapeptide and tetrapeptide murein units (uncrosslinked, middle of chain)  (periplasm)
   Genes: WP_016491173.1 or WP_016492001.1

21. Murein D,D-endopeptidase (murein4px4px4p) (periplasm) (MDDEP4pp)
   H2O + Three disacharide linked murein units (tetrapeptide crosslinked tetrapeptide (A2pm->D-ala) & tetrapeptide corsslinked tetrapeptide (A2pm->D-ala)) (middle of chain) => Three disacharide linked murein units (tetrapeptide crosslinked tetrapeptide (A2pm->D-ala), one uncrosslinked tetrapaptide) (middle of chain)  (periplasm)
   Genes: WP_016491173.1 or WP_016492001.1

22. Murein lytic transglycosylase (murein4px4p4p) (periplasm) (MLTGY4pp)
   Three disacharide linked murein units (tetrapeptide crosslinked tetrapeptide (A2pm->D-ala), one uncrosslinked tetrapaptide) (middle of chain) => N-Acetyl-D-glucosamine(anhydrous)N-Acetylmuramyl-tetrapeptide + Two disacharide linked murein units, tetrapeptide corsslinked tetrapeptide (A2pm->D-ala) (middle of chain)  (periplasm)
   Genes: WP_016490981.1 or WP_016492036.1 or WP_016492356.1 or WP_016493188.1 or WP_016493759.1 or WP_016494049.1 or WP_041770337.1 or WP_081663906.1

23. Murein D,D-endopeptidase (murein4px4p) (periplasm) (MDDEP1pp)
   H2O + Two disacharide linked murein units, tetrapeptide corsslinked tetrapeptide (A2pm->D-ala) (middle of chain) => Two linked disacharide tetrapeptide murein units (uncrosslinked, middle of chain)  (periplasm)
   Genes: WP_016491173.1 or WP_016492001.1

24. Murein lytic transglycosylase (murein4p4p) (periplasm) (MLTGY1pp)
   Two linked disacharide tetrapeptide murein units (uncrosslinked, middle of chain) => 2 N-Acetyl-D-glucosamine(anhydrous)N-Acetylmuramyl-tetrapeptide  (periplasm)
   Genes: WP_016490981.1 or WP_016492036.1 or WP_016492356.1 or WP_016493188.1 or WP_016493759.1 or WP_016494049.1 or WP_041770337.1 or WP_081663906.1

25. Murein L,D-endopeptidase (murein3px3p) (periplasm) (MLDEP1pp)
   H2O + Two disacharide linked murein units, tripeptide crosslinked tripeptide (A2pm->A2pm) (middle of chain) => Two linked disacharide tripeptide murein units (uncrosslinked, middle of chain)  (periplasm)
   Genes: WP_011077946.1 or WP_016490208.1 or WP_016490514.1 or WP_016495126.1 or WP_016495206.1 or WP_041770091.1

26. Murein lytic transglycosylase (murein3p3p) (periplasm) (MLTGY3pp)
   Two linked disacharide tripeptide murein units (uncrosslinked, middle of chain) => 2 N-Acetyl-D-glucosamine(anhydrous)N-Acetylmuramyl-tripeptide  (periplasm)
   Genes: WP_016490981.1 or WP_016492036.1 or WP_016492356.1 or WP_016493188.1 or WP_016493759.1 or WP_016494049.1 or WP_041770337.1 or WP_081663906.1

27. Murein L,D-endopeptidase (murein5px3p) (periplasm) (MLDEP2pp)
   H2O + Two disacharide linked murein units, pentapeptide corsslinked tripeptide (A2pm->A2pm) (middle of chain) => Two linked disacharide pentapeptide and tripeptide murein units (uncrosslinked, middle of chain)  (periplasm)
   Genes: WP_011077946.1 or WP_016490208.1 or WP_016490514.1 or WP_016495126.1 or WP_016495206.1 or WP_041770091.1